Lipoprotein biosynthesis (diacylglyceryl transfer) in Thalassotalea euphylliae

Class: Protein modification. Proteins placed by automatic annotation (unreviewed entries).

Member: phosphatidylglycerol--prolipoprotein diacylglyceryl transferase (EC 2.5.1.145). Genes: lgt (DXX94_03925, A0A3E0TZ07)
  L-cysteinyl-[prolipoprotein] + a 1,2-diacyl-sn-glycero-3-phospho-(1'-sn-glycerol) = an S-1,2-diacyl-sn-glyceryl-L-cysteinyl-[prolipoprotein] + sn-glycerol 1-phosphate + H(+) [RHEA:56712]
